Autophagy - other - Fusarium falciforme
KEGG pathway ffc04136
Organism: Fusarium falciforme (Eukaryotes > Fungi > Ascomycetes > Sordariomycetes)
The steps and any description are KEGG's general ones. This genome's genes are matched to them by orthology.
Class: Cellular Processes > Transport and catabolism

Autophagy is a degradative pathway for the removal of cytoplasmic materials in eukaryotic cells, and is characterized by the formation of a double-membrane structure called the autophagosome, either in a housekeeping capacity or during stress and senescence. The process of autophagy could be divided into several stages: induction, vesicle nucleation, elongation and closure, and fusion and digestion. Most essential autophagic machineries are conserved throughout eukaryotes (see map04140 for animals and map04138 for fungi). This map is for other eukaryotes including plants and protists, where autophagy related genes (ATGs) play similar roles in the life cycle. However, autophagy has been relatively less studied in lower eukaryotes.

Interactions and regulation (reference wiring, genes placed by orthology)
- NCS54_00408000 [RAPTOR] binds NCS54_00343600 [MTOR].
- NCS54_00343600 [MTOR] binds NCS54_00683100 [MLST8].
- The complex of NCS54_00408000 [RAPTOR] + NCS54_00343600 [MTOR] + NCS54_00683100 [MLST8] inhibits the complex of NCS54_01036300 [ULK2] + NCS54_00378700 [ATG13] + NCS54_00113000 [ATG11] + NCS54_00570900 [ATG101] by phosphorylation.
- The complex of NCS54_00408000 [RAPTOR] + NCS54_00343600 [MTOR] + NCS54_00683100 [MLST8] activates NCS54_00265400 [IGBP1].
- NCS54_00265400 [IGBP1] activates NCS54_00267000 [PPP2C].
- NCS54_00267000 [PPP2C] inhibits the complex of NCS54_01036300 [ULK2] + NCS54_00378700 [ATG13] + NCS54_00113000 [ATG11] + NCS54_00570900 [ATG101] by dephosphorylation.
- NCS54_01036300 [ULK2] activates NCS54_00378700 [ATG13].
- NCS54_00378700 [ATG13] binds NCS54_00570900 [ATG101] and NCS54_00113000 [ATG11].
- NCS54_00113000 [ATG11] binds NCS54_00570900 [ATG101].
- NCS54_00399700 [PIK3C3] activates 1-Phosphatidyl-D-myo-inositol by phosphorylation.
- NCS54_00089600 [ATG10L] activates NCS54_00299400 [ATG12].
- NCS54_00698200 [ATG5] binds NCS54_00299400 [ATG12].
- The complex of NCS54_00299400 [ATG12] + NCS54_00698200 [ATG5] indirectly activates NCS54_00670100 [GABARAP].
- The complex of NCS54_00299400 [ATG12] + NCS54_00698200 [ATG5] activates NCS54_00434800 [ATG3].
- NCS54_00434800 [ATG3] activates NCS54_00670100 [GABARAP].
- NCS54_00715300 [ATG7] activates NCS54_00299400 [ATG12] and NCS54_00670100 [GABARAP].

Genes
- NCS54_00408000: Raptor-N domain-containing protein [K07204]
- NCS54_00343600: Non-specific serine/threonine protein kinase [K07203; EC 2.7.11.1]
- NCS54_00683100: Target of rapamycin complex subunit LST8 [K08266]
- NCS54_01036300: Non-specific serine/threonine protein kinase [K08269; EC 2.7.11.1]
- NCS54_00378700: Autophagy-related protein 13 [K08331]
- NCS54_00570900: Hypothetical protein [K19730]
- NCS54_00113000: Autophagy-related protein 11 [K08330]
- NCS54_00265400: Hypothetical protein [K17606]
- NCS54_00267000: Serine/threonine-protein phosphatase [K04382; EC 3.1.3.16]
- NCS54_00510900: Autophagy-related protein 9 [K17907]
- NCS54_00717500: Autophagy-related protein 2 [K17906]
- NCS54_01055700: Autophagy-related protein 18 [K17908]
- NCS54_00146200: Hypothetical protein [K08334]
- NCS54_00399700: Phosphatidylinositol 3-kinase VPS34 [K00914; EC 2.7.1.137]
- NCS54_01274800: Non-specific serine/threonine protein kinase [K08333; EC 2.7.11.1]
- NCS54_00299400: Ubiquitin-like protein ATG12 [K08336]
- NCS54_00698200: Autophagy protein 5 [K08339]
- NCS54_00715300: Ubiquitin-like modifier-activating enzyme ATG7 [K08337]
- NCS54_00089600: Hypothetical protein [K17888]
- NCS54_00434800: Autophagy-related protein 3 [K08343]
- NCS54_00670100: Autophagy-related protein [K08341]
